Organism: Pollutimonas bauzanensis. Proteins placed by automatic annotation (unreviewed entries).

Sub-pathway: L-glutamate from N-formimidoyl-L-glutamate (hydrolase route)
Step 1 of 1: formimidoylglutamase (EC 3.5.3.8). Genes: hutG (SAMN04488135_11053, A0A1M5YRA0)
  N-formimidoyl-L-glutamate + H2O = formamide + L-glutamate [RHEA:22492]

Pathway: L-histidine degradation into L-glutamate (amino-acid degradation) in Pollutimonas bauzanensis.
